Oxidative phosphorylation in Stappia indica

Class: Energy metabolism. Proteins placed by automatic annotation (unreviewed entries).

Member: cytochrome-c oxidase (EC 7.1.1.9). Genes: SAMN05421512_105287 (A0A285SIA1), SAMN05421512_105184 (A0A285SKQ7), SAMN05421512_106284 (A0A285SRZ4), SAMN05421512_10662 (A0A285STK1)
  4 Fe(II)-[cytochrome c] + O2 + 8 H(+)(in) = 4 Fe(III)-[cytochrome c] + 2 H2O + 4 H(+)(out) [RHEA:11436]
Other members. Genes: SAMN05421512_105284 (A0A285SHK2), SAMN05421512_106287 (A0A285SW59)
